One subsystem of ecHumanGEM (ecModels, model), a genome-scale metabolic model of Homo sapiens: 1163 reactions and 213 genes (part 4 of 5).

783. (reversible) (No3)
   5.0875e-08 prot_Q9BY64 + pmet_HMR_6798_REV → 3,5,3-triiodo-L-thyronine-beta-D-glucuronoside + H+ + UDP  (cytosol)
   Genes: UGT2B28

784. (reversible) (No4)
   5.0875e-08 prot_Q6NUS8 + pmet_HMR_6798_REV → 3,5,3-triiodo-L-thyronine-beta-D-glucuronoside + H+ + UDP  (cytosol)
   Genes: UGT3A1

785. (reversible) (No5)
   5.0875e-08 prot_P06133 + pmet_HMR_6798_REV → 3,5,3-triiodo-L-thyronine-beta-D-glucuronoside + H+ + UDP  (cytosol)
   Genes: UGT2B4

786. (reversible) (No6)
   5.0875e-08 prot_P19224 + pmet_HMR_6798_REV → 3,5,3-triiodo-L-thyronine-beta-D-glucuronoside + H+ + UDP  (cytosol)
   Genes: UGT1A6

787. (reversible) (No7)
   5.0875e-08 prot_Q3SY77 + pmet_HMR_6798_REV → 3,5,3-triiodo-L-thyronine-beta-D-glucuronoside + H+ + UDP  (cytosol)
   Genes: UGT3A2

788. (reversible) (No8)
   5.0875e-08 prot_P16662 + pmet_HMR_6798_REV → 3,5,3-triiodo-L-thyronine-beta-D-glucuronoside + H+ + UDP  (cytosol)
   Genes: UGT2B7

789. (reversible) (No9)
   5.0875e-08 prot_Q9Y4X1 + pmet_HMR_6798_REV → 3,5,3-triiodo-L-thyronine-beta-D-glucuronoside + H+ + UDP  (cytosol)
   Genes: UGT2A1

790. (reversible) (No10)
   5.0875e-08 prot_P54855 + pmet_HMR_6798_REV → 3,5,3-triiodo-L-thyronine-beta-D-glucuronoside + H+ + UDP  (cytosol)
   Genes: UGT2B15

791. (reversible) (No11)
   5.0875e-08 prot_O75795 + pmet_HMR_6798_REV → 3,5,3-triiodo-L-thyronine-beta-D-glucuronoside + H+ + UDP  (cytosol)
   Genes: UGT2B17

792. (reversible) (No12)
   5.0875e-08 prot_O75310 + pmet_HMR_6798_REV → 3,5,3-triiodo-L-thyronine-beta-D-glucuronoside + H+ + UDP  (cytosol)
   Genes: UGT2B11

793. (reversible) (No13)
   5.0875e-08 prot_P35504 + pmet_HMR_6798_REV → 3,5,3-triiodo-L-thyronine-beta-D-glucuronoside + H+ + UDP  (cytosol)
   Genes: UGT1A5

794. (reversible) (No14)
   5.0875e-08 prot_O60656 + pmet_HMR_6798_REV → 3,5,3-triiodo-L-thyronine-beta-D-glucuronoside + H+ + UDP  (cytosol)
   Genes: UGT1A9

795. (reversible) (No15)
   5.0875e-08 prot_P22309 + pmet_HMR_6798_REV → 3,5,3-triiodo-L-thyronine-beta-D-glucuronoside + H+ + UDP  (cytosol)
   Genes: UGT1A1

796. (reversible) (No16)
   5.0875e-08 prot_Q9HAW9 + pmet_HMR_6798_REV → 3,5,3-triiodo-L-thyronine-beta-D-glucuronoside + H+ + UDP  (cytosol)
   Genes: ENSG00000242366

797. (reversible) (No17)
   5.0875e-08 prot_Q9HAW8 + pmet_HMR_6798_REV → 3,5,3-triiodo-L-thyronine-beta-D-glucuronoside + H+ + UDP  (cytosol)
   Genes: UGT1A10

798. (reversible) (No18)
   5.0875e-08 prot_P35503 + pmet_HMR_6798_REV → 3,5,3-triiodo-L-thyronine-beta-D-glucuronoside + H+ + UDP  (cytosol)
   Genes: UGT1A3

799. (reversible) (No19)
   5.0875e-08 prot_Q9HAW7 + pmet_HMR_6798_REV → 3,5,3-triiodo-L-thyronine-beta-D-glucuronoside + H+ + UDP  (cytosol)
   Genes: UGT1A7

800. (reversible) (No20)
   5.0875e-08 prot_P22310 + pmet_HMR_6798_REV → 3,5,3-triiodo-L-thyronine-beta-D-glucuronoside + H+ + UDP  (cytosol)
   Genes: UGT1A4

801. (reversible) (arm)
   NADPH + triiodothyronine → pmet_HMR_6826_REV  (cytosol)
   Genes: DIO3 or DIO2 or DIO1

802. (reversible) (No1)
   0.0013355 prot_P55073 + pmet_HMR_6826_REV → 3,3-diiodo-L-thyronine + iodide + NADP+  (cytosol)
   Genes: DIO3

803. (arm)
   3,3-diiodo-L-thyronine + UDP-glucuronate → pmet_HMR_6828  (cytosol)
   Genes: UGT2B10 or UGT2A3 or UGT2B28 or UGT3A1 or UGT2B4 or UGT1A6 or UGT3A2 or UGT2B7 or UGT2A1 or UGT2B15 or UGT2B17 or UGT2B11 or UGT1A5 or UGT1A9 or UGT1A1 or ENSG00000242366 or UGT1A10 or UGT1A3 or UGT1A7 or UGT1A4

804. (No1)
   5.0875e-08 prot_P36537 + pmet_HMR_6828 → 3,3-diiodo-L-thyronine-beta-D-glucuronoside + H+ + UDP  (cytosol)
   Genes: UGT2B10

805. (No2)
   5.0875e-08 prot_Q6UWM9 + pmet_HMR_6828 → 3,3-diiodo-L-thyronine-beta-D-glucuronoside + H+ + UDP  (cytosol)
   Genes: UGT2A3

806. (No3)
   5.0875e-08 prot_Q9BY64 + pmet_HMR_6828 → 3,3-diiodo-L-thyronine-beta-D-glucuronoside + H+ + UDP  (cytosol)
   Genes: UGT2B28

807. (No4)
   5.0875e-08 prot_Q6NUS8 + pmet_HMR_6828 → 3,3-diiodo-L-thyronine-beta-D-glucuronoside + H+ + UDP  (cytosol)
   Genes: UGT3A1

808. (No5)
   5.0875e-08 prot_P06133 + pmet_HMR_6828 → 3,3-diiodo-L-thyronine-beta-D-glucuronoside + H+ + UDP  (cytosol)
   Genes: UGT2B4

809. (No6)
   5.0875e-08 prot_P19224 + pmet_HMR_6828 → 3,3-diiodo-L-thyronine-beta-D-glucuronoside + H+ + UDP  (cytosol)
   Genes: UGT1A6

810. (No7)
   5.0875e-08 prot_Q3SY77 + pmet_HMR_6828 → 3,3-diiodo-L-thyronine-beta-D-glucuronoside + H+ + UDP  (cytosol)
   Genes: UGT3A2

811. (No8)
   5.0875e-08 prot_P16662 + pmet_HMR_6828 → 3,3-diiodo-L-thyronine-beta-D-glucuronoside + H+ + UDP  (cytosol)
   Genes: UGT2B7

812. (No9)
   5.0875e-08 prot_Q9Y4X1 + pmet_HMR_6828 → 3,3-diiodo-L-thyronine-beta-D-glucuronoside + H+ + UDP  (cytosol)
   Genes: UGT2A1

813. (No10)
   5.0875e-08 prot_P54855 + pmet_HMR_6828 → 3,3-diiodo-L-thyronine-beta-D-glucuronoside + H+ + UDP  (cytosol)
   Genes: UGT2B15

814. (No11)
   5.0875e-08 prot_O75795 + pmet_HMR_6828 → 3,3-diiodo-L-thyronine-beta-D-glucuronoside + H+ + UDP  (cytosol)
   Genes: UGT2B17

815. (No12)
   5.0875e-08 prot_O75310 + pmet_HMR_6828 → 3,3-diiodo-L-thyronine-beta-D-glucuronoside + H+ + UDP  (cytosol)
   Genes: UGT2B11

816. (No13)
   5.0875e-08 prot_P35504 + pmet_HMR_6828 → 3,3-diiodo-L-thyronine-beta-D-glucuronoside + H+ + UDP  (cytosol)
   Genes: UGT1A5

817. (No14)
   5.0875e-08 prot_O60656 + pmet_HMR_6828 → 3,3-diiodo-L-thyronine-beta-D-glucuronoside + H+ + UDP  (cytosol)
   Genes: UGT1A9

818. (No15)
   5.0875e-08 prot_P22309 + pmet_HMR_6828 → 3,3-diiodo-L-thyronine-beta-D-glucuronoside + H+ + UDP  (cytosol)
   Genes: UGT1A1

819. (No16)
   5.0875e-08 prot_Q9HAW9 + pmet_HMR_6828 → 3,3-diiodo-L-thyronine-beta-D-glucuronoside + H+ + UDP  (cytosol)
   Genes: ENSG00000242366

820. (No17)
   5.0875e-08 prot_Q9HAW8 + pmet_HMR_6828 → 3,3-diiodo-L-thyronine-beta-D-glucuronoside + H+ + UDP  (cytosol)
   Genes: UGT1A10

821. (No18)
   5.0875e-08 prot_P35503 + pmet_HMR_6828 → 3,3-diiodo-L-thyronine-beta-D-glucuronoside + H+ + UDP  (cytosol)
   Genes: UGT1A3

822. (No19)
   5.0875e-08 prot_Q9HAW7 + pmet_HMR_6828 → 3,3-diiodo-L-thyronine-beta-D-glucuronoside + H+ + UDP  (cytosol)
   Genes: UGT1A7

823. (No20)
   5.0875e-08 prot_P22310 + pmet_HMR_6828 → 3,3-diiodo-L-thyronine-beta-D-glucuronoside + H+ + UDP  (cytosol)
   Genes: UGT1A4

824. (arm)
   3,3-diiodo-L-thyronine + PAPS → pmet_HMR_6829  (cytosol)
   Genes: NDST1 or UST or CHST10 or CHST8 or SULT4A1 or CHST5 or HS6ST1 or NDST4 or CHST4 or CHST7 or HS2ST1 or CHST9 or GAL3ST2 or NDST3 or NDST2 or HS6ST2 or SULT1B1 or CHST2 or GAL3ST3 or CHST6 or HS6ST3 or GAL3ST4 or SULT1C4 or SULT1C2

825. (No1)
   pmet_HMR_6829 + 7.0146e-10 prot_P52848 → 3,3-diiodo-L-thyronine-4-O-sulfate + H+ + PAP  (cytosol)
   Genes: NDST1

826. (No1)
   3,3-diiodo-L-thyronine-4-O-sulfate + H2O + 4.2867e-05 prot_P08842 → 3,3-diiodo-L-thyronine + H+ + sulfate  (cytosol)
   Genes: STS

827. (arm)
   3,3-diiodo-L-thyronine + iodide + NADP+ → pmet_HMR_6834  (cytosol)
   Genes: DIO2 or DIO1

828. (No1)
   0.0013355 prot_Q92813 + pmet_HMR_6834 → NADPH + reverse triiodthyronine  (cytosol)
   Genes: DIO2

829. (arm)
   PAPS + reverse triiodthyronine → pmet_HMR_6838  (cytosol)
   Genes: SULT1B1 or SULT1C2

830. (No1)
   0.00053419 prot_O43704 + pmet_HMR_6838 → 3,5,3-triiodothyronine-4-sulfate + H+ + PAP  (cytosol)
   Genes: SULT1B1

831. (No1)
   3,5,3-triiodothyronine-4-sulfate + H2O + 4.2867e-05 prot_P08842 → H+ + reverse triiodthyronine + sulfate  (cytosol)
   Genes: STS

832. (reversible) (arm)
   NADPH + reverse triiodthyronine → pmet_HMR_6834_REV  (cytosol)
   Genes: DIO2 or DIO1

833. (reversible) (No1)
   0.0013355 prot_Q92813 + pmet_HMR_6834_REV → 3,3-diiodo-L-thyronine + iodide + NADP+  (cytosol)
   Genes: DIO2

834. (arm)
   3,5-diiodo-L-thyronine + iodide + NADP+ → pmet_HMR_6840  (cytosol)
   Genes: DIO2 or DIO1

835. (No1)
   0.0013355 prot_Q92813 + pmet_HMR_6840 → NADPH + triiodothyronine  (cytosol)
   Genes: DIO2

836. (reversible) (arm)
   NADPH + triiodothyronine → pmet_HMR_6840_REV  (cytosol)
   Genes: DIO2 or DIO1

837. (reversible) (No1)
   0.0013355 prot_Q92813 + pmet_HMR_6840_REV → 3,5-diiodo-L-thyronine + iodide + NADP+  (cytosol)
   Genes: DIO2

838. (arm)
   3,5-diiodo-L-thyronine + PAPS → pmet_HMR_6844  (cytosol)
   Genes: SULT1B1 or SULT1C2

839. (No1)
   0.00053419 prot_O43704 + pmet_HMR_6844 → 3,5-diiodo-L-thyronine-4-O-sulfate + H+ + PAP  (cytosol)
   Genes: SULT1B1

840. (No1)
   3,5-diiodo-L-thyronine-4-O-sulfate + H2O + 4.2867e-05 prot_P08842 → 3,5-diiodo-L-thyronine + H+ + sulfate  (cytosol)
   Genes: STS

841. (arm)
   3,5-diiodo-L-thyronine + NADPH → pmet_HMR_6848  (cytosol)
   Genes: DIO2 or DIO1

842. (No1)
   0.0013355 prot_Q92813 + pmet_HMR_6848 → 3-monoiodo-L-thyronine + iodide + NADP+  (cytosol)
   Genes: DIO2

843. (arm)
   3-monoiodo-L-thyronine + PAPS → pmet_HMR_6850  (cytosol)
   Genes: SULT1B1 or SULT1C2

844. (No1)
   0.00053419 prot_O43704 + pmet_HMR_6850 → 3-monoiodo-L-thyronine-4-O-sulfate + H+ + PAP  (cytosol)
   Genes: SULT1B1

845. (No1)
   3-monoiodo-L-thyronine-4-O-sulfate + H2O + 4.2867e-05 prot_P08842 → 3-monoiodo-L-thyronine + H+ + sulfate  (cytosol)
   Genes: STS

846. (reversible) (arm)
   3-monoiodo-L-thyronine + iodide + NADP+ → pmet_HMR_6848_REV  (cytosol)
   Genes: DIO2 or DIO1

847. (reversible) (No1)
   0.0013355 prot_Q92813 + pmet_HMR_6848_REV → 3,5-diiodo-L-thyronine + NADPH  (cytosol)
   Genes: DIO2

848. (reversible) (arm)
   3,5-diiodo-L-thyronine + UDP-glucuronate → pmet_HMR_6842_REV  (cytosol)
   Genes: UGT2B10 or UGT2A3 or UGT2B28 or UGT3A1 or UGT2B4 or UGT1A6 or UGT3A2 or UGT2B7 or UGT2A1 or UGT2B15 or UGT2B17 or UGT2B11 or UGT1A5 or UGT1A9 or UGT1A1 or ENSG00000242366 or UGT1A10 or UGT1A3 or UGT1A7 or UGT1A4

849. (reversible) (No1)
   5.0875e-08 prot_P36537 + pmet_HMR_6842_REV → 3,5-diiodo-L-thyronine-beta-D-glucuronoside + H+ + UDP  (cytosol)
   Genes: UGT2B10

850. (arm)
   3,5-diiodo-L-thyronine-beta-D-glucuronoside + H+ + UDP → pmet_HMR_6842  (cytosol)
   Genes: UGT2B10 or UGT2A3 or UGT2B28 or UGT3A1 or UGT2B4 or UGT1A6 or UGT3A2 or UGT2B7 or UGT2A1 or UGT2B15 or UGT2B17 or UGT2B11 or UGT1A5 or UGT1A9 or UGT1A1 or ENSG00000242366 or UGT1A10 or UGT1A3 or UGT1A7 or UGT1A4

851. (No1)
   5.0875e-08 prot_P36537 + pmet_HMR_6842 → 3,5-diiodo-L-thyronine + UDP-glucuronate  (cytosol)
   Genes: UGT2B10

852. (reversible) (arm)
   reverse triiodthyronine + UDP-glucuronate → pmet_HMR_6836_REV  (cytosol)
   Genes: UGT2B10 or UGT2A3 or UGT2B28 or UGT3A1 or UGT2B4 or UGT1A6 or UGT3A2 or UGT2B7 or UGT2A1 or UGT2B15 or UGT2B17 or UGT2B11 or UGT1A5 or UGT1A9 or UGT1A1 or ENSG00000242366 or UGT1A10 or UGT1A3 or UGT1A7 or UGT1A4

853. (reversible) (No1)
   5.0875e-08 prot_P36537 + pmet_HMR_6836_REV → 3,3,5-triiodo-L-thyronine-beta-D-glucuronoside + H+ + UDP  (cytosol)
   Genes: UGT2B10

854. (arm)
   3,3,5-triiodo-L-thyronine-beta-D-glucuronoside + H+ + UDP → pmet_HMR_6836  (cytosol)
   Genes: UGT2B10 or UGT2A3 or UGT2B28 or UGT3A1 or UGT2B4 or UGT1A6 or UGT3A2 or UGT2B7 or UGT2A1 or UGT2B15 or UGT2B17 or UGT2B11 or UGT1A5 or UGT1A9 or UGT1A1 or ENSG00000242366 or UGT1A10 or UGT1A3 or UGT1A7 or UGT1A4

855. (No1)
   5.0875e-08 prot_P36537 + pmet_HMR_6836 → reverse triiodthyronine + UDP-glucuronate  (cytosol)
   Genes: UGT2B10

856. (No2)
   5.0875e-08 prot_Q6UWM9 + pmet_HMR_6836 → reverse triiodthyronine + UDP-glucuronate  (cytosol)
   Genes: UGT2A3

857. (No3)
   5.0875e-08 prot_Q9BY64 + pmet_HMR_6836 → reverse triiodthyronine + UDP-glucuronate  (cytosol)
   Genes: UGT2B28

858. (No4)
   5.0875e-08 prot_Q6NUS8 + pmet_HMR_6836 → reverse triiodthyronine + UDP-glucuronate  (cytosol)
   Genes: UGT3A1

859. (No5)
   5.0875e-08 prot_P06133 + pmet_HMR_6836 → reverse triiodthyronine + UDP-glucuronate  (cytosol)
   Genes: UGT2B4

860. (No6)
   5.0875e-08 prot_P19224 + pmet_HMR_6836 → reverse triiodthyronine + UDP-glucuronate  (cytosol)
   Genes: UGT1A6

861. (No7)
   5.0875e-08 prot_Q3SY77 + pmet_HMR_6836 → reverse triiodthyronine + UDP-glucuronate  (cytosol)
   Genes: UGT3A2

862. (No8)
   5.0875e-08 prot_P16662 + pmet_HMR_6836 → reverse triiodthyronine + UDP-glucuronate  (cytosol)
   Genes: UGT2B7

863. (No9)
   5.0875e-08 prot_Q9Y4X1 + pmet_HMR_6836 → reverse triiodthyronine + UDP-glucuronate  (cytosol)
   Genes: UGT2A1

864. (No10)
   5.0875e-08 prot_P54855 + pmet_HMR_6836 → reverse triiodthyronine + UDP-glucuronate  (cytosol)
   Genes: UGT2B15

865. (No11)
   5.0875e-08 prot_O75795 + pmet_HMR_6836 → reverse triiodthyronine + UDP-glucuronate  (cytosol)
   Genes: UGT2B17

866. (No12)
   5.0875e-08 prot_O75310 + pmet_HMR_6836 → reverse triiodthyronine + UDP-glucuronate  (cytosol)
   Genes: UGT2B11

867. (No13)
   5.0875e-08 prot_P35504 + pmet_HMR_6836 → reverse triiodthyronine + UDP-glucuronate  (cytosol)
   Genes: UGT1A5

868. (No14)
   5.0875e-08 prot_O60656 + pmet_HMR_6836 → reverse triiodthyronine + UDP-glucuronate  (cytosol)
   Genes: UGT1A9

869. (No15)
   5.0875e-08 prot_P22309 + pmet_HMR_6836 → reverse triiodthyronine + UDP-glucuronate  (cytosol)
   Genes: UGT1A1

870. (No16)
   5.0875e-08 prot_Q9HAW9 + pmet_HMR_6836 → reverse triiodthyronine + UDP-glucuronate  (cytosol)
   Genes: ENSG00000242366

871. (No17)
   5.0875e-08 prot_Q9HAW8 + pmet_HMR_6836 → reverse triiodthyronine + UDP-glucuronate  (cytosol)
   Genes: UGT1A10

872. (No18)
   5.0875e-08 prot_P35503 + pmet_HMR_6836 → reverse triiodthyronine + UDP-glucuronate  (cytosol)
   Genes: UGT1A3

873. (No19)
   5.0875e-08 prot_Q9HAW7 + pmet_HMR_6836 → reverse triiodthyronine + UDP-glucuronate  (cytosol)
   Genes: UGT1A7

874. (No20)
   5.0875e-08 prot_P22310 + pmet_HMR_6836 → reverse triiodthyronine + UDP-glucuronate  (cytosol)
   Genes: UGT1A4

875. (reversible) (No2)
   5.0875e-08 prot_Q6UWM9 + pmet_HMR_6836_REV → 3,3,5-triiodo-L-thyronine-beta-D-glucuronoside + H+ + UDP  (cytosol)
   Genes: UGT2A3

876. (reversible) (No3)
   5.0875e-08 prot_Q9BY64 + pmet_HMR_6836_REV → 3,3,5-triiodo-L-thyronine-beta-D-glucuronoside + H+ + UDP  (cytosol)
   Genes: UGT2B28

877. (reversible) (No4)
   5.0875e-08 prot_Q6NUS8 + pmet_HMR_6836_REV → 3,3,5-triiodo-L-thyronine-beta-D-glucuronoside + H+ + UDP  (cytosol)
   Genes: UGT3A1

878. (reversible) (No5)
   5.0875e-08 prot_P06133 + pmet_HMR_6836_REV → 3,3,5-triiodo-L-thyronine-beta-D-glucuronoside + H+ + UDP  (cytosol)
   Genes: UGT2B4

879. (reversible) (No6)
   5.0875e-08 prot_P19224 + pmet_HMR_6836_REV → 3,3,5-triiodo-L-thyronine-beta-D-glucuronoside + H+ + UDP  (cytosol)
   Genes: UGT1A6

880. (reversible) (No7)
   5.0875e-08 prot_Q3SY77 + pmet_HMR_6836_REV → 3,3,5-triiodo-L-thyronine-beta-D-glucuronoside + H+ + UDP  (cytosol)
   Genes: UGT3A2

881. (reversible) (No8)
   5.0875e-08 prot_P16662 + pmet_HMR_6836_REV → 3,3,5-triiodo-L-thyronine-beta-D-glucuronoside + H+ + UDP  (cytosol)
   Genes: UGT2B7

882. (reversible) (No9)
   5.0875e-08 prot_Q9Y4X1 + pmet_HMR_6836_REV → 3,3,5-triiodo-L-thyronine-beta-D-glucuronoside + H+ + UDP  (cytosol)
   Genes: UGT2A1

883. (reversible) (No10)
   5.0875e-08 prot_P54855 + pmet_HMR_6836_REV → 3,3,5-triiodo-L-thyronine-beta-D-glucuronoside + H+ + UDP  (cytosol)
   Genes: UGT2B15

884. (reversible) (No11)
   5.0875e-08 prot_O75795 + pmet_HMR_6836_REV → 3,3,5-triiodo-L-thyronine-beta-D-glucuronoside + H+ + UDP  (cytosol)
   Genes: UGT2B17

885. (reversible) (No12)
   5.0875e-08 prot_O75310 + pmet_HMR_6836_REV → 3,3,5-triiodo-L-thyronine-beta-D-glucuronoside + H+ + UDP  (cytosol)
   Genes: UGT2B11

886. (reversible) (No13)
   5.0875e-08 prot_P35504 + pmet_HMR_6836_REV → 3,3,5-triiodo-L-thyronine-beta-D-glucuronoside + H+ + UDP  (cytosol)
   Genes: UGT1A5

887. (reversible) (No14)
   5.0875e-08 prot_O60656 + pmet_HMR_6836_REV → 3,3,5-triiodo-L-thyronine-beta-D-glucuronoside + H+ + UDP  (cytosol)
   Genes: UGT1A9

888. (reversible) (No15)
   5.0875e-08 prot_P22309 + pmet_HMR_6836_REV → 3,3,5-triiodo-L-thyronine-beta-D-glucuronoside + H+ + UDP  (cytosol)
   Genes: UGT1A1

889. (reversible) (No16)
   5.0875e-08 prot_Q9HAW9 + pmet_HMR_6836_REV → 3,3,5-triiodo-L-thyronine-beta-D-glucuronoside + H+ + UDP  (cytosol)
   Genes: ENSG00000242366

890. (reversible) (No17)
   5.0875e-08 prot_Q9HAW8 + pmet_HMR_6836_REV → 3,3,5-triiodo-L-thyronine-beta-D-glucuronoside + H+ + UDP  (cytosol)
   Genes: UGT1A10

891. (reversible) (No18)
   5.0875e-08 prot_P35503 + pmet_HMR_6836_REV → 3,3,5-triiodo-L-thyronine-beta-D-glucuronoside + H+ + UDP  (cytosol)
   Genes: UGT1A3

892. (reversible) (No19)
   5.0875e-08 prot_Q9HAW7 + pmet_HMR_6836_REV → 3,3,5-triiodo-L-thyronine-beta-D-glucuronoside + H+ + UDP  (cytosol)
   Genes: UGT1A7

893. (reversible) (No20)
   5.0875e-08 prot_P22310 + pmet_HMR_6836_REV → 3,3,5-triiodo-L-thyronine-beta-D-glucuronoside + H+ + UDP  (cytosol)
   Genes: UGT1A4

894. (No2)
   5.0875e-08 prot_Q6UWM9 + pmet_HMR_6842 → 3,5-diiodo-L-thyronine + UDP-glucuronate  (cytosol)
   Genes: UGT2A3

895. (No3)
   5.0875e-08 prot_Q9BY64 + pmet_HMR_6842 → 3,5-diiodo-L-thyronine + UDP-glucuronate  (cytosol)
   Genes: UGT2B28

896. (No4)
   5.0875e-08 prot_Q6NUS8 + pmet_HMR_6842 → 3,5-diiodo-L-thyronine + UDP-glucuronate  (cytosol)
   Genes: UGT3A1

897. (No5)
   5.0875e-08 prot_P06133 + pmet_HMR_6842 → 3,5-diiodo-L-thyronine + UDP-glucuronate  (cytosol)
   Genes: UGT2B4

898. (No6)
   5.0875e-08 prot_P19224 + pmet_HMR_6842 → 3,5-diiodo-L-thyronine + UDP-glucuronate  (cytosol)
   Genes: UGT1A6

899. (No7)
   5.0875e-08 prot_Q3SY77 + pmet_HMR_6842 → 3,5-diiodo-L-thyronine + UDP-glucuronate  (cytosol)
   Genes: UGT3A2

900. (No8)
   5.0875e-08 prot_P16662 + pmet_HMR_6842 → 3,5-diiodo-L-thyronine + UDP-glucuronate  (cytosol)
   Genes: UGT2B7

901. (No9)
   5.0875e-08 prot_Q9Y4X1 + pmet_HMR_6842 → 3,5-diiodo-L-thyronine + UDP-glucuronate  (cytosol)
   Genes: UGT2A1

902. (No10)
   5.0875e-08 prot_P54855 + pmet_HMR_6842 → 3,5-diiodo-L-thyronine + UDP-glucuronate  (cytosol)
   Genes: UGT2B15

903. (No11)
   5.0875e-08 prot_O75795 + pmet_HMR_6842 → 3,5-diiodo-L-thyronine + UDP-glucuronate  (cytosol)
   Genes: UGT2B17

904. (No12)
   5.0875e-08 prot_O75310 + pmet_HMR_6842 → 3,5-diiodo-L-thyronine + UDP-glucuronate  (cytosol)
   Genes: UGT2B11

905. (No13)
   5.0875e-08 prot_P35504 + pmet_HMR_6842 → 3,5-diiodo-L-thyronine + UDP-glucuronate  (cytosol)
   Genes: UGT1A5

906. (No14)
   5.0875e-08 prot_O60656 + pmet_HMR_6842 → 3,5-diiodo-L-thyronine + UDP-glucuronate  (cytosol)
   Genes: UGT1A9

907. (No15)
   5.0875e-08 prot_P22309 + pmet_HMR_6842 → 3,5-diiodo-L-thyronine + UDP-glucuronate  (cytosol)
   Genes: UGT1A1

908. (No16)
   5.0875e-08 prot_Q9HAW9 + pmet_HMR_6842 → 3,5-diiodo-L-thyronine + UDP-glucuronate  (cytosol)
   Genes: ENSG00000242366

909. (No17)
   5.0875e-08 prot_Q9HAW8 + pmet_HMR_6842 → 3,5-diiodo-L-thyronine + UDP-glucuronate  (cytosol)
   Genes: UGT1A10

910. (No18)
   5.0875e-08 prot_P35503 + pmet_HMR_6842 → 3,5-diiodo-L-thyronine + UDP-glucuronate  (cytosol)
   Genes: UGT1A3

911. (No19)
   5.0875e-08 prot_Q9HAW7 + pmet_HMR_6842 → 3,5-diiodo-L-thyronine + UDP-glucuronate  (cytosol)
   Genes: UGT1A7

912. (No20)
   5.0875e-08 prot_P22310 + pmet_HMR_6842 → 3,5-diiodo-L-thyronine + UDP-glucuronate  (cytosol)
   Genes: UGT1A4

913. (reversible) (No2)
   5.0875e-08 prot_Q6UWM9 + pmet_HMR_6842_REV → 3,5-diiodo-L-thyronine-beta-D-glucuronoside + H+ + UDP  (cytosol)
   Genes: UGT2A3

914. (reversible) (No3)
   5.0875e-08 prot_Q9BY64 + pmet_HMR_6842_REV → 3,5-diiodo-L-thyronine-beta-D-glucuronoside + H+ + UDP  (cytosol)
   Genes: UGT2B28

915. (reversible) (No4)
   5.0875e-08 prot_Q6NUS8 + pmet_HMR_6842_REV → 3,5-diiodo-L-thyronine-beta-D-glucuronoside + H+ + UDP  (cytosol)
   Genes: UGT3A1

916. (reversible) (No5)
   5.0875e-08 prot_P06133 + pmet_HMR_6842_REV → 3,5-diiodo-L-thyronine-beta-D-glucuronoside + H+ + UDP  (cytosol)
   Genes: UGT2B4

917. (reversible) (No6)
   5.0875e-08 prot_P19224 + pmet_HMR_6842_REV → 3,5-diiodo-L-thyronine-beta-D-glucuronoside + H+ + UDP  (cytosol)
   Genes: UGT1A6

918. (reversible) (No7)
   5.0875e-08 prot_Q3SY77 + pmet_HMR_6842_REV → 3,5-diiodo-L-thyronine-beta-D-glucuronoside + H+ + UDP  (cytosol)
   Genes: UGT3A2

919. (reversible) (No8)
   5.0875e-08 prot_P16662 + pmet_HMR_6842_REV → 3,5-diiodo-L-thyronine-beta-D-glucuronoside + H+ + UDP  (cytosol)
   Genes: UGT2B7

920. (reversible) (No9)
   5.0875e-08 prot_Q9Y4X1 + pmet_HMR_6842_REV → 3,5-diiodo-L-thyronine-beta-D-glucuronoside + H+ + UDP  (cytosol)
   Genes: UGT2A1

921. (reversible) (No10)
   5.0875e-08 prot_P54855 + pmet_HMR_6842_REV → 3,5-diiodo-L-thyronine-beta-D-glucuronoside + H+ + UDP  (cytosol)
   Genes: UGT2B15

922. (reversible) (No11)
   5.0875e-08 prot_O75795 + pmet_HMR_6842_REV → 3,5-diiodo-L-thyronine-beta-D-glucuronoside + H+ + UDP  (cytosol)
   Genes: UGT2B17

923. (reversible) (No12)
   5.0875e-08 prot_O75310 + pmet_HMR_6842_REV → 3,5-diiodo-L-thyronine-beta-D-glucuronoside + H+ + UDP  (cytosol)
   Genes: UGT2B11

924. (reversible) (No13)
   5.0875e-08 prot_P35504 + pmet_HMR_6842_REV → 3,5-diiodo-L-thyronine-beta-D-glucuronoside + H+ + UDP  (cytosol)
   Genes: UGT1A5

925. (reversible) (No14)
   5.0875e-08 prot_O60656 + pmet_HMR_6842_REV → 3,5-diiodo-L-thyronine-beta-D-glucuronoside + H+ + UDP  (cytosol)
   Genes: UGT1A9

926. (reversible) (No15)
   5.0875e-08 prot_P22309 + pmet_HMR_6842_REV → 3,5-diiodo-L-thyronine-beta-D-glucuronoside + H+ + UDP  (cytosol)
   Genes: UGT1A1

927. (reversible) (No16)
   5.0875e-08 prot_Q9HAW9 + pmet_HMR_6842_REV → 3,5-diiodo-L-thyronine-beta-D-glucuronoside + H+ + UDP  (cytosol)
   Genes: ENSG00000242366

928. (reversible) (No17)
   5.0875e-08 prot_Q9HAW8 + pmet_HMR_6842_REV → 3,5-diiodo-L-thyronine-beta-D-glucuronoside + H+ + UDP  (cytosol)
   Genes: UGT1A10

929. (reversible) (No18)
   5.0875e-08 prot_P35503 + pmet_HMR_6842_REV → 3,5-diiodo-L-thyronine-beta-D-glucuronoside + H+ + UDP  (cytosol)
   Genes: UGT1A3

930. (reversible) (No19)
   5.0875e-08 prot_Q9HAW7 + pmet_HMR_6842_REV → 3,5-diiodo-L-thyronine-beta-D-glucuronoside + H+ + UDP  (cytosol)
   Genes: UGT1A7

931. (reversible) (No20)
   5.0875e-08 prot_P22310 + pmet_HMR_6842_REV → 3,5-diiodo-L-thyronine-beta-D-glucuronoside + H+ + UDP  (cytosol)
   Genes: UGT1A4

932. (reversible) (No2)
   0.0013355 prot_P49895 + pmet_HMR_6848_REV → 3,5-diiodo-L-thyronine + NADPH  (cytosol)
   Genes: DIO1

933. (No2)
   0.00053419 prot_O00338 + pmet_HMR_6850 → 3-monoiodo-L-thyronine-4-O-sulfate + H+ + PAP  (cytosol)
   Genes: SULT1C2

934. (No2)
   0.0013355 prot_P49895 + pmet_HMR_6848 → 3-monoiodo-L-thyronine + iodide + NADP+  (cytosol)
   Genes: DIO1

935. (No2)
   0.00053419 prot_O00338 + pmet_HMR_6844 → 3,5-diiodo-L-thyronine-4-O-sulfate + H+ + PAP  (cytosol)
   Genes: SULT1C2

936. (reversible) (No2)
   0.0013355 prot_P49895 + pmet_HMR_6840_REV → 3,5-diiodo-L-thyronine + iodide + NADP+  (cytosol)
   Genes: DIO1

937. (No2)
   0.0013355 prot_P49895 + pmet_HMR_6840 → NADPH + triiodothyronine  (cytosol)
   Genes: DIO1

938. (reversible) (No2)
   0.0013355 prot_P49895 + pmet_HMR_6834_REV → 3,3-diiodo-L-thyronine + iodide + NADP+  (cytosol)
   Genes: DIO1

939. (No2)
   0.00053419 prot_O00338 + pmet_HMR_6838 → 3,5,3-triiodothyronine-4-sulfate + H+ + PAP  (cytosol)
   Genes: SULT1C2

940. (No2)
   0.0013355 prot_P49895 + pmet_HMR_6834 → NADPH + reverse triiodthyronine  (cytosol)
   Genes: DIO1

941. (No2)
   pmet_HMR_6829 + 0.00053419 prot_Q9Y2C2 → 3,3-diiodo-L-thyronine-4-O-sulfate + H+ + PAP  (cytosol)
   Genes: UST

942. (No3)
   pmet_HMR_6829 + 0.00053419 prot_O43529 → 3,3-diiodo-L-thyronine-4-O-sulfate + H+ + PAP  (cytosol)
   Genes: CHST10

943. (No4)
   pmet_HMR_6829 + 0.00053419 prot_Q9H2A9 → 3,3-diiodo-L-thyronine-4-O-sulfate + H+ + PAP  (cytosol)
   Genes: CHST8

944. (No5)
   pmet_HMR_6829 + 0.00053419 prot_Q9BR01 → 3,3-diiodo-L-thyronine-4-O-sulfate + H+ + PAP  (cytosol)
   Genes: SULT4A1

945. (No6)
   pmet_HMR_6829 + 0.00053419 prot_Q9GZS9 → 3,3-diiodo-L-thyronine-4-O-sulfate + H+ + PAP  (cytosol)
   Genes: CHST5

946. (No7)
   pmet_HMR_6829 + 0.00053419 prot_O60243 → 3,3-diiodo-L-thyronine-4-O-sulfate + H+ + PAP  (cytosol)
   Genes: HS6ST1

947. (No8)
   pmet_HMR_6829 + 7.0146e-10 prot_Q9H3R1 → 3,3-diiodo-L-thyronine-4-O-sulfate + H+ + PAP  (cytosol)
   Genes: NDST4

948. (No9)
   pmet_HMR_6829 + 0.00053419 prot_Q8NCG5 → 3,3-diiodo-L-thyronine-4-O-sulfate + H+ + PAP  (cytosol)
   Genes: CHST4

949. (No10)
   pmet_HMR_6829 + 0.00053419 prot_Q9NS84 → 3,3-diiodo-L-thyronine-4-O-sulfate + H+ + PAP  (cytosol)
   Genes: CHST7

950. (No11)
   pmet_HMR_6829 + 0.00053419 prot_Q7LGA3 → 3,3-diiodo-L-thyronine-4-O-sulfate + H+ + PAP  (cytosol)
   Genes: HS2ST1

951. (No12)
   pmet_HMR_6829 + 0.00053419 prot_Q7L1S5 → 3,3-diiodo-L-thyronine-4-O-sulfate + H+ + PAP  (cytosol)
   Genes: CHST9

952. (No13)
   pmet_HMR_6829 + 0.00053419 prot_Q9H3Q3 → 3,3-diiodo-L-thyronine-4-O-sulfate + H+ + PAP  (cytosol)
   Genes: GAL3ST2

953. (No14)
   pmet_HMR_6829 + 7.0146e-10 prot_O95803 → 3,3-diiodo-L-thyronine-4-O-sulfate + H+ + PAP  (cytosol)
   Genes: NDST3

954. (No15)
   pmet_HMR_6829 + 7.0146e-10 prot_P52849 → 3,3-diiodo-L-thyronine-4-O-sulfate + H+ + PAP  (cytosol)
   Genes: NDST2

955. (No16)
   pmet_HMR_6829 + 0.00053419 prot_Q96MM7 → 3,3-diiodo-L-thyronine-4-O-sulfate + H+ + PAP  (cytosol)
   Genes: HS6ST2

956. (No17)
   pmet_HMR_6829 + 0.00053419 prot_O43704 → 3,3-diiodo-L-thyronine-4-O-sulfate + H+ + PAP  (cytosol)
   Genes: SULT1B1

957. (No18)
   pmet_HMR_6829 + 0.00053419 prot_Q9Y4C5 → 3,3-diiodo-L-thyronine-4-O-sulfate + H+ + PAP  (cytosol)
   Genes: CHST2

958. (No19)
   pmet_HMR_6829 + 0.00053419 prot_Q96A11 → 3,3-diiodo-L-thyronine-4-O-sulfate + H+ + PAP  (cytosol)
   Genes: GAL3ST3

959. (No20)
   pmet_HMR_6829 + 0.00053419 prot_Q9GZX3 → 3,3-diiodo-L-thyronine-4-O-sulfate + H+ + PAP  (cytosol)
   Genes: CHST6

960. (No21)
   pmet_HMR_6829 + 0.00053419 prot_Q8IZP7 → 3,3-diiodo-L-thyronine-4-O-sulfate + H+ + PAP  (cytosol)
   Genes: HS6ST3

961. (No22)
   pmet_HMR_6829 + 0.00053419 prot_Q96RP7 → 3,3-diiodo-L-thyronine-4-O-sulfate + H+ + PAP  (cytosol)
   Genes: GAL3ST4

962. (No23)
   pmet_HMR_6829 + 0.00053419 prot_O75897 → 3,3-diiodo-L-thyronine-4-O-sulfate + H+ + PAP  (cytosol)
   Genes: SULT1C4

963. (No24)
   pmet_HMR_6829 + 0.00053419 prot_O00338 → 3,3-diiodo-L-thyronine-4-O-sulfate + H+ + PAP  (cytosol)
   Genes: SULT1C2

964. (reversible) (No2)
   0.0013355 prot_Q92813 + pmet_HMR_6826_REV → 3,3-diiodo-L-thyronine + iodide + NADP+  (cytosol)
   Genes: DIO2

965. (reversible) (No3)
   0.0013355 prot_P49895 + pmet_HMR_6826_REV → 3,3-diiodo-L-thyronine + iodide + NADP+  (cytosol)
   Genes: DIO1

966. (No2)
   pmet_HMR_6826 + 0.0013355 prot_Q92813 → NADPH + triiodothyronine  (cytosol)
   Genes: DIO2

967. (No3)
   pmet_HMR_6826 + 0.0013355 prot_P49895 → NADPH + triiodothyronine  (cytosol)
   Genes: DIO1

968. (reversible) (No2)
   0.0013355 prot_P49895 + pmet_HMR_6854_REV → iodide + NADP+ + triiodothyronine  (cytosol)
   Genes: DIO1

969. (No2)
   5.0875e-08 prot_Q6UWM9 + pmet_HMR_6800 → thyroxine + UDP-glucuronate  (cytosol)
   Genes: UGT2A3

970. (No3)
   5.0875e-08 prot_Q9BY64 + pmet_HMR_6800 → thyroxine + UDP-glucuronate  (cytosol)
   Genes: UGT2B28

971. (No4)
   5.0875e-08 prot_Q6NUS8 + pmet_HMR_6800 → thyroxine + UDP-glucuronate  (cytosol)
   Genes: UGT3A1

972. (No5)
   5.0875e-08 prot_P06133 + pmet_HMR_6800 → thyroxine + UDP-glucuronate  (cytosol)
   Genes: UGT2B4

973. (No6)
   5.0875e-08 prot_P19224 + pmet_HMR_6800 → thyroxine + UDP-glucuronate  (cytosol)
   Genes: UGT1A6

974. (No7)
   5.0875e-08 prot_Q3SY77 + pmet_HMR_6800 → thyroxine + UDP-glucuronate  (cytosol)
   Genes: UGT3A2

975. (No8)
   5.0875e-08 prot_P16662 + pmet_HMR_6800 → thyroxine + UDP-glucuronate  (cytosol)
   Genes: UGT2B7

976. (No9)
   5.0875e-08 prot_Q9Y4X1 + pmet_HMR_6800 → thyroxine + UDP-glucuronate  (cytosol)
   Genes: UGT2A1

977. (No10)
   5.0875e-08 prot_P54855 + pmet_HMR_6800 → thyroxine + UDP-glucuronate  (cytosol)
   Genes: UGT2B15

978. (No11)
   5.0875e-08 prot_O75795 + pmet_HMR_6800 → thyroxine + UDP-glucuronate  (cytosol)
   Genes: UGT2B17

979. (No12)
   5.0875e-08 prot_O75310 + pmet_HMR_6800 → thyroxine + UDP-glucuronate  (cytosol)
   Genes: UGT2B11

980. (No13)
   5.0875e-08 prot_P35504 + pmet_HMR_6800 → thyroxine + UDP-glucuronate  (cytosol)
   Genes: UGT1A5

981. (No14)
   5.0875e-08 prot_O60656 + pmet_HMR_6800 → thyroxine + UDP-glucuronate  (cytosol)
   Genes: UGT1A9

982. (No15)
   5.0875e-08 prot_P22309 + pmet_HMR_6800 → thyroxine + UDP-glucuronate  (cytosol)
   Genes: UGT1A1

983. (No16)
   5.0875e-08 prot_Q9HAW9 + pmet_HMR_6800 → thyroxine + UDP-glucuronate  (cytosol)
   Genes: ENSG00000242366

984. (No17)
   5.0875e-08 prot_Q9HAW8 + pmet_HMR_6800 → thyroxine + UDP-glucuronate  (cytosol)
   Genes: UGT1A10

985. (No18)
   5.0875e-08 prot_P35503 + pmet_HMR_6800 → thyroxine + UDP-glucuronate  (cytosol)
   Genes: UGT1A3

986. (No19)
   5.0875e-08 prot_Q9HAW7 + pmet_HMR_6800 → thyroxine + UDP-glucuronate  (cytosol)
   Genes: UGT1A7

987. (No20)
   5.0875e-08 prot_P22310 + pmet_HMR_6800 → thyroxine + UDP-glucuronate  (cytosol)
   Genes: UGT1A4

988. (reversible) (No2)
   5.0875e-08 prot_Q6UWM9 + pmet_HMR_6800_REV → 3,5,3,5-tetraiodo-L-thyronine-beta-D-glucuronoside + H+ + UDP  (cytosol)
   Genes: UGT2A3

989. (reversible) (No3)
   5.0875e-08 prot_Q9BY64 + pmet_HMR_6800_REV → 3,5,3,5-tetraiodo-L-thyronine-beta-D-glucuronoside + H+ + UDP  (cytosol)
   Genes: UGT2B28

990. (reversible) (No4)
   5.0875e-08 prot_Q6NUS8 + pmet_HMR_6800_REV → 3,5,3,5-tetraiodo-L-thyronine-beta-D-glucuronoside + H+ + UDP  (cytosol)
   Genes: UGT3A1

991. (reversible) (No5)
   5.0875e-08 prot_P06133 + pmet_HMR_6800_REV → 3,5,3,5-tetraiodo-L-thyronine-beta-D-glucuronoside + H+ + UDP  (cytosol)
   Genes: UGT2B4

992. (reversible) (No6)
   5.0875e-08 prot_P19224 + pmet_HMR_6800_REV → 3,5,3,5-tetraiodo-L-thyronine-beta-D-glucuronoside + H+ + UDP  (cytosol)
   Genes: UGT1A6

993. (reversible) (No7)
   5.0875e-08 prot_Q3SY77 + pmet_HMR_6800_REV → 3,5,3,5-tetraiodo-L-thyronine-beta-D-glucuronoside + H+ + UDP  (cytosol)
   Genes: UGT3A2

994. (reversible) (No8)
   5.0875e-08 prot_P16662 + pmet_HMR_6800_REV → 3,5,3,5-tetraiodo-L-thyronine-beta-D-glucuronoside + H+ + UDP  (cytosol)
   Genes: UGT2B7

995. (reversible) (No9)
   5.0875e-08 prot_Q9Y4X1 + pmet_HMR_6800_REV → 3,5,3,5-tetraiodo-L-thyronine-beta-D-glucuronoside + H+ + UDP  (cytosol)
   Genes: UGT2A1

996. (reversible) (No10)
   5.0875e-08 prot_P54855 + pmet_HMR_6800_REV → 3,5,3,5-tetraiodo-L-thyronine-beta-D-glucuronoside + H+ + UDP  (cytosol)
   Genes: UGT2B15

997. (reversible) (No11)
   5.0875e-08 prot_O75795 + pmet_HMR_6800_REV → 3,5,3,5-tetraiodo-L-thyronine-beta-D-glucuronoside + H+ + UDP  (cytosol)
   Genes: UGT2B17

998. (reversible) (No12)
   5.0875e-08 prot_O75310 + pmet_HMR_6800_REV → 3,5,3,5-tetraiodo-L-thyronine-beta-D-glucuronoside + H+ + UDP  (cytosol)
   Genes: UGT2B11

999. (reversible) (No13)
   5.0875e-08 prot_P35504 + pmet_HMR_6800_REV → 3,5,3,5-tetraiodo-L-thyronine-beta-D-glucuronoside + H+ + UDP  (cytosol)
   Genes: UGT1A5

1000. (reversible) (No14)
   5.0875e-08 prot_O60656 + pmet_HMR_6800_REV → 3,5,3,5-tetraiodo-L-thyronine-beta-D-glucuronoside + H+ + UDP  (cytosol)
   Genes: UGT1A9

1001. (reversible) (No15)
   5.0875e-08 prot_P22309 + pmet_HMR_6800_REV → 3,5,3,5-tetraiodo-L-thyronine-beta-D-glucuronoside + H+ + UDP  (cytosol)
   Genes: UGT1A1

1002. (reversible) (No16)
   5.0875e-08 prot_Q9HAW9 + pmet_HMR_6800_REV → 3,5,3,5-tetraiodo-L-thyronine-beta-D-glucuronoside + H+ + UDP  (cytosol)
   Genes: ENSG00000242366

1003. (reversible) (No17)
   5.0875e-08 prot_Q9HAW8 + pmet_HMR_6800_REV → 3,5,3,5-tetraiodo-L-thyronine-beta-D-glucuronoside + H+ + UDP  (cytosol)
   Genes: UGT1A10

1004. (reversible) (No18)
   5.0875e-08 prot_P35503 + pmet_HMR_6800_REV → 3,5,3,5-tetraiodo-L-thyronine-beta-D-glucuronoside + H+ + UDP  (cytosol)
   Genes: UGT1A3

1005. (reversible) (No19)
   5.0875e-08 prot_Q9HAW7 + pmet_HMR_6800_REV → 3,5,3,5-tetraiodo-L-thyronine-beta-D-glucuronoside + H+ + UDP  (cytosol)
   Genes: UGT1A7

1006. (reversible) (No20)
   5.0875e-08 prot_P22310 + pmet_HMR_6800_REV → 3,5,3,5-tetraiodo-L-thyronine-beta-D-glucuronoside + H+ + UDP  (cytosol)
   Genes: UGT1A4

1007. (No2)
   0.0013355 prot_P49895 + pmet_HMR_6854 → NADPH + thyroxine  (cytosol)
   Genes: DIO1

1008. (No2)
   pmet_HMR_6798 + 5.0875e-08 prot_Q6UWM9 → triiodothyronine + UDP-glucuronate  (cytosol)
   Genes: UGT2A3

1009. (No3)
   pmet_HMR_6798 + 5.0875e-08 prot_Q9BY64 → triiodothyronine + UDP-glucuronate  (cytosol)
   Genes: UGT2B28

1010. (No4)
   pmet_HMR_6798 + 5.0875e-08 prot_Q6NUS8 → triiodothyronine + UDP-glucuronate  (cytosol)
   Genes: UGT3A1

1011. (No5)
   pmet_HMR_6798 + 5.0875e-08 prot_P06133 → triiodothyronine + UDP-glucuronate  (cytosol)
   Genes: UGT2B4

1012. (No6)
   pmet_HMR_6798 + 5.0875e-08 prot_P19224 → triiodothyronine + UDP-glucuronate  (cytosol)
   Genes: UGT1A6

1013. (No7)
   pmet_HMR_6798 + 5.0875e-08 prot_Q3SY77 → triiodothyronine + UDP-glucuronate  (cytosol)
   Genes: UGT3A2

1014. (No8)
   pmet_HMR_6798 + 5.0875e-08 prot_P16662 → triiodothyronine + UDP-glucuronate  (cytosol)
   Genes: UGT2B7

1015. (No9)
   pmet_HMR_6798 + 5.0875e-08 prot_Q9Y4X1 → triiodothyronine + UDP-glucuronate  (cytosol)
   Genes: UGT2A1

Subsystem: Phenylalanine, tyrosine and tryptophan biosynthesis